MapMan bin: Lipid metabolism > glycerolipid biosynthesis > phosphatidylglycerol > phosphatidylglycerophosphate phosphatase (PGPP)
Species: Vanilla planifolia
Database: MapMan bin assignment (PLAZA 5.0)
Identifier: 5.2.7.3
Parent bin: Lipid metabolism > glycerolipid biosynthesis > phosphatidylglycerol

Genes assigned to this bin (1):
- HPP92_010206
